Organism: Cucumis sativus
Source: MapMan bin assignment (MapMan store resource 536)

Synthase (1):
csav3_2g016120

Acyltransferase (1):
csav3_1g038830

Synthase (3):
csav3_4g004810, csav3_6g045630, csav3_ung190490

Kinase activities (27):
csav3_7g030920, csav3_1g013510, csav3_5g023290, csav3_2g014550, csav3_3g008320, csav3_3g028150, csav3_4g009340, csav3_5g024510, csav3_5g033530, csav3_4g029250, csav3_5g036790, csav3_3g039760, csav3_2g024650, csav3_3g011890, csav3_4g028490, csav3_2g007130, csav3_7g023410, csav3_6g003890, csav3_3g036240, csav3_6g035900, csav3_6g007210, csav3_2g026110, csav3_6g041660, csav3_4g029670, csav3_6g037410,
csav3_3g019360, csav3_4g032150

Kinase activities (11):
csav3_3g001540, csav3_2g036580, csav3_5g037840, csav3_7g007200, csav3_3g045400, csav3_3g048980, csav3_2g030590, csav3_2g036570, csav3_4g002480, csav3_2g028930, csav3_5g037850

MapMan bin: Multi-process regulation > phosphatidylinositol and inositol phosphate system > biosynthesis
Identifier: 27.6.1
Parent bin: Multi-process regulation > phosphatidylinositol and inositol phosphate system
Child terms with annotated genes: Multi-process regulation > phosphatidylinositol and inositol phosphate system > biosynthesis > phosphatidylinositol synthase (PIS) (1); Multi-process regulation > phosphatidylinositol and inositol phosphate system > biosynthesis > lyso-phosphatidylinositol acyltransferase (LPIAT) (1); Multi-process regulation > phosphatidylinositol and inositol phosphate system > biosynthesis > myo-inositol-1-phosphate synthase (MIPS) (3); Multi-process regulation > phosphatidylinositol and inositol phosphate system > biosynthesis > phosphatidylinositol kinase activities (27); Multi-process regulation > phosphatidylinositol and inositol phosphate system > biosynthesis > inositol phosphate kinase activities (11)
